# ABC transporters - Leifsonia sp. PS1209
KEGG pathway leif02010
Organism: Leifsonia sp. PS1209 (Prokaryotes > Bacteria > Actinomycetota > Leifsonia)
Derived from the reference map by orthology, which does not show that the pathway is active here.
Only part of this genome's gene assignments is listed here.
Class: Environmental Information Processing > Membrane transport

[Interactions and regulation (reference wiring, genes placed by orthology)]
Orthophosphate is linked to the complex of pstA + pstC + pstS (relation type not given).
Orthophosphoric monoester is linked to the complex of phnC + phnE (relation type not given).
Spermidine/Putrescine is linked to the complex of HF024_06770 [potB] + HF024_06760 [potD] (relation type not given).
Molybdate is linked to the complex of modB + modA (relation type not given).
L-Glutamate is linked to the complex of HF024_00715 [gluA] + HF024_00700 [gluD] (relation type not given).
Maltose/Maltodextrin is linked to ugpC (relation type not given).
Betaine/Choline/L-Proline is linked to HF024_08190 [proW] (relation type not given).
Galactose oligosaccharide/Cyclomaltodextrin/Maltodextrin is linked to ugpC (relation type not given).
L-Valine/L-Leucine/L-Isoleucine is linked to HF024_08410 [livK] (relation type not given).
Melibiose/Raffinose/Isomaltotriose is linked to the complex of ugpC + HF024_00230 [msmG] group (HF024_00230 [msmG], HF024_01375 [msmG], HF024_03870 [msmG], HF024_19010 [msmG], HF024_19060 [msmG]) (relation type not given).
Lactose/L-Arabinose is linked to HF024_18910 [lacG] (relation type not given).
Mannitol/D-Sorbitol is linked to ugpC (relation type not given).
Sucrose/Maltose/alpha,alpha-Trehalose is linked to ugpC (relation type not given).
alpha,alpha-Trehalose/Maltose is linked to HF024_03720 [thuG] (relation type not given).
Glutathione is linked to HF024_12235 [gsiB]/HF024_16830 [gsiB] (relation type not given).
Cellobiose is linked to the complex of ugpC + HF024_01480 [cebG] (relation type not given).
alpha-1,5-L-Arabinobiose/alpha-1,5-L-Arabinotriose/alpha-1,5-L-Arabinotetraose is linked to ugpC (relation type not given).
Chitobiose is linked to ugpC (relation type not given).
Coelichelin/Fe-enterobactin is linked to the complex of HF024_12790 [fepD] + HF024_12780 [fepC] (relation type not given).
Fe(III)hydroxamate is linked to HF024_18290 [fhuD] (relation type not given).
D-Glucose/D-Mannose is linked to ugpC (relation type not given).
Adenosine/Inosine/Uridine is linked to HF024_04890 [nupB] (relation type not given).
AI-2/D-Ribose/D-Xylose is linked to HF024_16735 [rbsB] (relation type not given).
Biotin is linked to HF024_15305 [bioM] (relation type not given).
Biotin is linked to HF024_16685 [ecfT] (relation type not given).

[Genes]
HF024_08410: branched-chain amino acid ABC transporter substrate-binding protein [K01999]
HF024_08190: ABC transporter permease subunit [K02001]
modB (HF024_07115): molybdate transport system permease protein [K02018]
modA (HF024_07120): molybdate transport system substrate-binding protein [K02020]
pstC (HF024_14075): phosphate transport system permease protein [K02037]
pstA (HF024_14080): phosphate transport system permease protein [K02038]
pstS (HF024_14070): phosphate transport system substrate-binding protein [K02040]
phnC (HF024_16945): phosphonate transport system ATP-binding protein [K02041; EC 7.3.2.2]
phnC (HF024_17390): phosphonate transport system ATP-binding protein [K02041; EC 7.3.2.2]
phnE (HF024_16935): phosphonate transport system permease protein [K02042]
phnE (HF024_16940): phosphonate transport system permease protein [K02042]
phnE (HF024_17385): phosphonate transport system permease protein [K02042]
HF024_14630: ATP-binding cassette domain-containing protein [K05685; EC 7.6.2.-]
rbsD (HF024_02590): D-ribose pyranase [K06726; EC 5.4.99.62]
ftsE (HF024_07705): cell division transport system ATP-binding protein [K09812]
HF024_00700: amino acid ABC transporter permease [K10007]
HF024_00715: amino acid ABC transporter ATP-binding protein [K10008; EC 7.4.2.1]
ugpC (HF024_13980): multiple sugar transport system ATP-binding protein [K10112; EC 7.5.2.-]
HF024_00230: carbohydrate ABC transporter permease [K10119]
HF024_01375: carbohydrate ABC transporter permease [K10119]
HF024_03870: carbohydrate ABC transporter permease [K10119]
HF024_19010: carbohydrate ABC transporter permease [K10119]
HF024_19060: carbohydrate ABC transporter permease [K10119]
HF024_18910: carbohydrate ABC transporter permease [K10190]
HF024_03720: carbohydrate ABC transporter permease [K10238]
HF024_01480: carbohydrate ABC transporter permease [K10242]
HF024_16735: substrate-binding domain-containing protein [K10439]
HF024_16365: sugar ABC transporter permease [K10547]
HF024_06760: spermidine/putrescine ABC transporter substrate-binding protein [K11069]
HF024_06770: ABC transporter permease [K11071]
HF024_12235: ABC transporter family substrate-binding protein [K13889]
HF024_16830: ABC transporter family substrate-binding protein [K13889]
cydC (HF024_09395): ATP-binding cassette, subfamily C, bacterial CydC [K16012]
cydD (HF024_09390): ATP-binding cassette, subfamily C, bacterial CydD [K16013]
HF024_15305: ABC transporter ATP-binding protein [K16784; EC 7.6.2.-]
HF024_16685: energy-coupling factor transporter transmembrane protein EcfT [K16785]
HF024_12790: iron chelate uptake ABC transporter family permease subunit [K23186]
HF024_12780: ABC transporter ATP-binding protein [K23188; EC 7.2.2.17, 7.2.2.-]
HF024_18290: iron-siderophore ABC transporter substrate-binding protein [K23227]
HF024_04890: ABC transporter permease [K23535]
